KBase model GCF_000153405.2: Transport, extracellular
Organism: Psychromonas sp. CNPT3
4 reactions and 3 genes.
The model file names no subsystems; reactions are grouped by the subsystem or pathway that their identifiers have in BiGG, VMH, KEGG or MetaCyc, so a group may be only a fragment of its pathway.

1. Na+/Proline-L symporter (rxn05221_c0)
   L-Proline [extracellular space] + Na+ [extracellular space] <=> L-Proline [cytosol] + Na+ [cytosol]
   Genes: PCNPT3_RS02055 and PCNPT3_RS01315

2. Fucose 1-phosphate transport via phosphate antiport (rxn10188_c0)
   2 Phosphate [cytosol] + L-Fucose 1-phosphate [extracellular space] <=> 2 Phosphate [extracellular space] + L-Fucose 1-phosphate [cytosol]
   Genes: PCNPT3_RS06300

3. Mannose-6-phosphate transport via phosphate antiport (rxn10187_c0)
   2 Phosphate [cytosol] + D-mannose-6-phosphate [extracellular space] <=> 2 Phosphate [extracellular space] + D-mannose-6-phosphate [cytosol]
   Genes: PCNPT3_RS06300

4. calcium transport in/out via proton antiporter (rxn05514_c0), EC 2.A.19.-.-
   Ca2+ [extracellular space] + H+ [cytosol] => Ca2+ [cytosol] + H+ [extracellular space]